A KEGG organism pathway
Organism: Tenebrio molitor (yellow mealworm) (Eukaryotes > Animals > Insects > Coleoptera)
Genes are placed on KEGG's reference pathway by orthology. The organism may not use every step.
Only part of this genome's gene assignments is listed here.

Genes
Fas2 (138132540): (RefSeq) fasciclin-2 isoform X1 [K06491]

The pathway described above: Virion - Ebolavirus, Lyssavirus and Morbillivirus - Tenebrio molitor (yellow mealworm)
KEGG pathway tmol03265
Class: Genetic Information Processing > Information processing in viruses
